Iron-sulfur cluster biosynthesis in Serratia ficaria

Class: Cofactor biosynthesis. Proteins placed by automatic annotation (unreviewed entries).

Member: cysteine desulfurase (EC 2.8.1.7). Genes: iscS (SAMEA4384070_03740, A0A240C7Z7)
  (sulfur carrier)-H + L-cysteine = (sulfur carrier)-SH + L-alanine [RHEA:43892]
Member: cysteine desulfurase (EC 2.8.1.7); selenocysteine lyase (EC 4.4.1.16). Genes: sufS (SAMEA4384070_02247, A0A240BYH9)
  (sulfur carrier)-H + L-cysteine = (sulfur carrier)-SH + L-alanine [RHEA:43892]
  L-selenocysteine + AH2 = hydrogenselenide + L-alanine + A + H(+) [RHEA:11632]
Other members. Genes: sufE (SAMEA4384070_02248, A0A240BYB7)
